Organism: Psychrobacter piscatorii. Proteins placed by automatic annotation (unreviewed entries).

Sub-pathway: glutathione from L-cysteine and L-glutamate
Step 1 of 2: glutamate--cysteine ligase (EC 6.3.2.2). Genes: gshA (AS194_08080, A0A0T6DRA7)
  L-cysteine + L-glutamate + ATP = gamma-L-glutamyl-L-cysteine + ADP + phosphate + H(+) [RHEA:13285]
Step 2 of 2: glutathione synthase (EC 6.3.2.3). Genes: gshB (AS194_01235, A0A0T6DRL4)
  gamma-L-glutamyl-L-cysteine + glycine + ATP = glutathione + ADP + phosphate + H(+) [RHEA:13557]

Pathway: glutathione biosynthesis (sulfur metabolism) in Psychrobacter piscatorii.
